# Inositol phosphate metabolism - Chrysoperla carnea
KEGG pathway ccrn00562
Organism: Chrysoperla carnea (Eukaryotes > Animals > Insects > other Insecta)
Derived from the reference map by orthology, which does not show that the pathway is active here.
Class: Metabolism > Carbohydrate metabolism

[Inositol phosphate metabolism, PI=> PIP2 => Ins(1,4,5)P3 => Ins(1,3,4,5)P4 (module M00130, complete in this genome)]
Step 1: 1-Phosphatidyl-D-myo-inositol => 1-Phosphatidyl-1D-myo-inositol 4-phosphate. ATP + 1-Phosphatidyl-D-myo-inositol <=> ADP + 1-Phosphatidyl-1D-myo-inositol 4-phosphate (R03361, EC 2.7.1.67). Catalysed by phosphatidylinositol 4-kinase A: Pi4KIIIalpha (123301653); phosphatidylinositol 4-kinase type 2: Pi4KIIalpha (123291125); phosphatidylinositol 4-kinase B: fwd (123299598).
Step 2: 1-Phosphatidyl-1D-myo-inositol 4-phosphate => 1-Phosphatidyl-D-myo-inositol 4,5-bisphosphate. ATP + 1-Phosphatidyl-1D-myo-inositol 4-phosphate <=> ADP + 1-Phosphatidyl-D-myo-inositol 4,5-bisphosphate (R03469, EC 2.7.1.68). Catalysed by 1-phosphatidylinositol-4-phosphate 5-kinase: PIP5K59B (123301489), PIP4K (123302359).
Step 3: 1-Phosphatidyl-D-myo-inositol 4,5-bisphosphate => D-myo-Inositol 1,4,5-trisphosphate. 1-Phosphatidyl-D-myo-inositol 4,5-bisphosphate + H2O <=> D-myo-Inositol 1,4,5-trisphosphate + 1,2-Diacyl-sn-glycerol (R03435, EC 3.1.4.11). Catalysed by phosphatidylinositol phospholipase C, gamma-1: sl (123296721); phosphatidylinositol phospholipase C, beta: norpA (123294279), Plc21C (123294881); phosphatidylinositol phospholipase C, epsilon: 123298017.
Step 4: D-myo-Inositol 1,4,5-trisphosphate => 1D-myo-Inositol 1,3,4,5-tetrakisphosphate. ATP + D-myo-Inositol 1,4,5-trisphosphate <=> ADP + 1D-myo-Inositol 1,3,4,5-tetrakisphosphate (R03433, EC 2.7.1.127). Catalysed by 1D-myo-inositol-triphosphate 3-kinase: IP3K2 (123293816), IP3K1 (123294571).

[Inositol phosphate metabolism, Ins(1,3,4,5)P4 => Ins(1,3,4)P3 => myo-inositol (module M00131, complete in this genome)]
Step 1: 1D-myo-Inositol 1,3,4,5-tetrakisphosphate => 1D-myo-Inositol 1,3,4-trisphosphate. 1D-myo-Inositol 1,3,4,5-tetrakisphosphate + H2O <=> 1D-myo-Inositol 1,3,4-trisphosphate + Orthophosphate (R03430, EC 3.1.3.56). Catalysed by inositol polyphosphate 5-phosphatase INPP5A: 5PtaseI (123306179); inositol polyphosphate 5-phosphatase INPP5J/K: 123293201.
Step 2: 1D-myo-Inositol 1,3,4-trisphosphate => D-myo-Inositol 3,4-bisphosphate. 1D-myo-Inositol 1,3,4-trisphosphate + H2O <=> D-myo-Inositol 3,4-bisphosphate + Orthophosphate (R03427, EC 3.1.3.57). Catalysed by inositol polyphosphate 1-phosphatase: Ipp (123305188).
Step 3: D-myo-Inositol 3,4-bisphosphate => 1D-myo-Inositol 3-phosphate. D-myo-Inositol 3,4-bisphosphate + H2O <=> 1D-myo-Inositol 3-phosphate + Orthophosphate (R04372, EC 3.1.3.66). Catalysed by inositol polyphosphate-4-phosphatase: 123296512.
Step 4: 1D-myo-Inositol 3-phosphate => myo-Inositol. 1D-myo-Inositol 3-phosphate + H2O <=> myo-Inositol + Orthophosphate (R01187, EC 3.1.3.25). Catalysed by myo-inositol-1(or 4)-monophosphatase: 123294780.

[Inositol phosphate metabolism, Ins(1,3,4)P3 => phytate (module M00132, partly present)]
Step 1: 1D-myo-Inositol 1,3,4-trisphosphate => 1D-myo-Inositol 1,3,4,6-tetrakisphosphate. ATP + 1D-myo-Inositol 1,3,4-trisphosphate <=> ADP + 1D-myo-Inositol 1,3,4,6-tetrakisphosphate (R03429, EC 2.7.1.159). Catalysed by inositol-1,3,4-trisphosphate 5/6-kinase / inositol-tetrakisphosphate 1-kinase: 123292727.
Step 2: 1D-myo-Inositol 1,3,4,6-tetrakisphosphate => 1D-myo-Inositol 1,3,4,5,6-pentakisphosphate. ATP + 1D-myo-Inositol 1,3,4,6-tetrakisphosphate <=> ADP + 1D-myo-Inositol 1,3,4,5,6-pentakisphosphate (R03478, EC 2.7.1.140). Catalysed by inositol-polyphosphate multikinase: Ipk2 (123300580).
Step 3: 1D-myo-Inositol 1,3,4,5,6-pentakisphosphate => Phytic acid. Reaction R05202. No gene is listed for this step.

[Further reactions]
- 1-Phosphatidyl-D-myo-inositol => Inositol 1-phosphate. 1-Phosphatidyl-D-myo-inositol + H2O <=> Inositol 1-phosphate + 1,2-Diacyl-sn-glycerol (R03332, EC 3.1.4.11). Catalysed by phosphatidylinositol phospholipase C, gamma-1: sl; phosphatidylinositol phospholipase C, beta: norpA, Plc21C; phosphatidylinositol phospholipase C, epsilon: 123298017.
- Inositol 1-phosphate => myo-Inositol. Inositol 1-phosphate + H2O <=> myo-Inositol + Orthophosphate (R01185, EC 3.1.3.25). Catalysed by myo-inositol-1(or 4)-monophosphatase: 123294780.
- 3-Oxopropanoate => Acetyl-CoA. 3-Oxopropanoate + CoA + NAD+ <=> Acetyl-CoA + CO2 + NADH + H+ (R00705, EC 1.2.1.18, 1.2.1.27). Catalysed by malonate-semialdehyde dehydrogenase (acetylating) / methylmalonate-semialdehyde dehydrogenase: 123292445.
- 3-Oxopropanoate => Acetyl-CoA. 3-Oxopropanoate + CoA + NADP+ <=> Acetyl-CoA + CO2 + NADPH + H+ (R00706, EC 1.2.1.18). Catalysed by malonate-semialdehyde dehydrogenase (acetylating) / methylmalonate-semialdehyde dehydrogenase: 123292445.
- Glycerone phosphate => D-Glyceraldehyde 3-phosphate. D-Glyceraldehyde 3-phosphate <=> Glycerone phosphate (R01015, EC 5.3.1.1). Catalysed by triosephosphate isomerase (TIM): Tpi (123305121).
- myo-Inositol => D-Glucuronate. myo-Inositol + Oxygen <=> D-Glucuronate + H2O (R01184, EC 1.13.99.1). Catalysed by inositol oxygenase: 123299778.
- myo-Inositol => 1-Phosphatidyl-D-myo-inositol. CDP-diacylglycerol + myo-Inositol <=> CMP + 1-Phosphatidyl-D-myo-inositol (R01802, EC 2.7.8.11). Catalysed by CDP-diacylglycerol--inositol 3-phosphatidyltransferase: Pis (123299706).
- 1-Phosphatidyl-D-myo-inositol => 1-Phosphatidyl-1D-myo-inositol 3-phosphate. ATP + 1-Phosphatidyl-D-myo-inositol <=> ADP + 1-Phosphatidyl-1D-myo-inositol 3-phosphate (R03362, EC 2.7.1.137, 2.7.1.154). Catalysed by phosphatidylinositol 3-kinase: Pi3K59F (123301709); phosphatidylinositol-4-phosphate 3-kinase: 123292471.
- 1-Phosphatidyl-1D-myo-inositol 3-phosphate => 1-Phosphatidyl-D-myo-inositol. 1-Phosphatidyl-1D-myo-inositol 3-phosphate + H2O <=> 1-Phosphatidyl-D-myo-inositol + Orthophosphate (R03363, EC 3.1.3.67). Catalysed by phosphatidylinositol-3,4,5-trisphosphate 3-phosphatase and dual-specificity protein phosphatase PTEN: Pten (123299978).
- Phosphatidylinositol-3,4,5-trisphosphate => 1-Phosphatidyl-D-myo-inositol 4,5-bisphosphate. Phosphatidylinositol-3,4,5-trisphosphate + H2O <=> 1-Phosphatidyl-D-myo-inositol 4,5-bisphosphate + Orthophosphate (R04513, EC 3.1.3.67). Catalysed by phosphatidylinositol-3,4,5-trisphosphate 3-phosphatase and dual-specificity protein phosphatase PTEN: Pten.
- 1-Phosphatidyl-D-myo-inositol 4,5-bisphosphate => 1-Phosphatidyl-1D-myo-inositol 4-phosphate. 1-Phosphatidyl-D-myo-inositol 4,5-bisphosphate + H2O <=> 1-Phosphatidyl-1D-myo-inositol 4-phosphate + Orthophosphate (R04404, EC 3.1.3.36). Catalysed by inositol polyphosphate 5-phosphatase INPP5B/F: Ocrl (123294830); inositol polyphosphate 5-phosphatase INPP5E: INPP5E (123295129); synaptojanin: Synj (123302134).
- 1-Phosphatidyl-1D-myo-inositol 4-phosphate => 1-Phosphatidyl-1D-myo-inositol 3,4-bisphosphate. ATP + 1-Phosphatidyl-1D-myo-inositol 4-phosphate <=> ADP + 1-Phosphatidyl-1D-myo-inositol 3,4-bisphosphate (R05795, EC 2.7.1.154). Catalysed by phosphatidylinositol-4-phosphate 3-kinase: 123292471.
- 1-Phosphatidyl-1D-myo-inositol 3,4-bisphosphate => 1-Phosphatidyl-1D-myo-inositol 3-phosphate. 1-Phosphatidyl-1D-myo-inositol 3,4-bisphosphate + H2O <=> 1-Phosphatidyl-1D-myo-inositol 3-phosphate + Orthophosphate (R07299, EC 3.1.3.66). Catalysed by inositol polyphosphate-4-phosphatase: 123296512.
- 1-Phosphatidyl-1D-myo-inositol 3-phosphate => 1-Phosphatidyl-1D-myo-inositol 3,5-bisphosphate. ATP + 1-Phosphatidyl-1D-myo-inositol 3-phosphate <=> ADP + 1-Phosphatidyl-1D-myo-inositol 3,5-bisphosphate (R05802, EC 2.7.1.150). Catalysed by 1-phosphatidylinositol-3-phosphate 5-kinase: fab1 (123298727).
- 1-Phosphatidyl-1D-myo-inositol 3,5-bisphosphate => 1-Phosphatidyl-1D-myo-inositol 5-phosphate. 1-Phosphatidyl-1D-myo-inositol 3,5-bisphosphate + H2O <=> 1-Phosphatidyl-1D-myo-inositol 5-phosphate + Orthophosphate (R10928, EC 3.1.3.95). Catalysed by myotubularin-related protein 1/2: mtm (123291454); myotubularin-related protein 3/4: 123301854; myotubularin-related protein 6/7/8: Mtmr6 (123299136); myotubularin-related protein 14: EDTP (123302742).
- 1-Phosphatidyl-D-myo-inositol 4,5-bisphosphate => Phosphatidylinositol-3,4,5-trisphosphate. ATP + 1-Phosphatidyl-D-myo-inositol 4,5-bisphosphate <=> ADP + Phosphatidylinositol-3,4,5-trisphosphate (R04545, EC 2.7.1.153). Catalysed by phosphatidylinositol-4,5-bisphosphate 3-kinase catalytic subunit alpha/beta/delta: Pi3K92E (123295431).
- Phosphatidylinositol-3,4,5-trisphosphate => 1-Phosphatidyl-1D-myo-inositol 3,4-bisphosphate. Phosphatidylinositol-3,4,5-trisphosphate + H2O <=> 1-Phosphatidyl-1D-myo-inositol 3,4-bisphosphate + Orthophosphate (R09827, EC 3.1.3.36). Catalysed by inositol polyphosphate 5-phosphatase INPP5B/F: Ocrl; inositol polyphosphate 5-phosphatase INPP5E: INPP5E; synaptojanin: Synj.
- 1-Phosphatidyl-1D-myo-inositol 3,5-bisphosphate => 1-Phosphatidyl-1D-myo-inositol 3-phosphate. 1-Phosphatidyl-1D-myo-inositol 3,5-bisphosphate + H2O <=> 1-Phosphatidyl-1D-myo-inositol 3-phosphate + Orthophosphate (R12124, EC 3.1.3.-). Catalysed by phosphatidylinositol 3,5-bisphosphate 5-phosphatase: FIG4 (123296221).
- 1-Phosphatidyl-1D-myo-inositol 4-phosphate => 1-Phosphatidyl-D-myo-inositol. 1-Phosphatidyl-1D-myo-inositol 4-phosphate + H2O <=> 1-Phosphatidyl-D-myo-inositol + Orthophosphate (R11680, EC 3.1.3.-). Catalysed by phosphatidylinositol 4-phosphatase: Sac1 (123300369); phosphatidylinositol 4-phosphatase: sp3 (123299235).
- D-myo-Inositol 1,4,5-trisphosphate => 1D-myo-Inositol 1,4-bisphosphate. D-myo-Inositol 1,4,5-trisphosphate + H2O <=> 1D-myo-Inositol 1,4-bisphosphate + Orthophosphate (R03394, EC 3.1.3.56). Catalysed by inositol polyphosphate 5-phosphatase INPP5A: 5PtaseI; inositol polyphosphate 5-phosphatase INPP5J/K: 123293201.
- 1D-myo-Inositol 1,4-bisphosphate => myo-Inositol 4-phosphate. 1D-myo-Inositol 1,4-bisphosphate + H2O <=> myo-Inositol 4-phosphate + Orthophosphate (R03393, EC 3.1.3.57). Catalysed by inositol polyphosphate 1-phosphatase: Ipp.
- myo-Inositol 4-phosphate => myo-Inositol. myo-Inositol 4-phosphate + H2O <=> myo-Inositol + Orthophosphate (R01186, EC 3.1.3.25). Catalysed by myo-inositol-1(or 4)-monophosphatase: 123294780.
- D-myo-Inositol 1,4,5-trisphosphate => 1D-myo-Inositol 1,4,5,6-tetrakisphosphate. ATP + D-myo-Inositol 1,4,5-trisphosphate <=> ADP + 1D-myo-Inositol 1,4,5,6-tetrakisphosphate (R05800, EC 2.7.1.151). Catalysed by inositol-polyphosphate multikinase: Ipk2.
- 1D-myo-Inositol 1,4,5,6-tetrakisphosphate => 1D-myo-Inositol 1,3,4,5,6-pentakisphosphate. ATP + 1D-myo-Inositol 1,4,5,6-tetrakisphosphate <=> ADP + 1D-myo-Inositol 1,3,4,5,6-pentakisphosphate (R05801, EC 2.7.1.151). Catalysed by inositol-polyphosphate multikinase: Ipk2.
- 1D-myo-Inositol 1,3,4,5-tetrakisphosphate => D-myo-Inositol 1,4,5-trisphosphate. 1D-myo-Inositol 1,3,4,5-tetrakisphosphate + H2O <=> D-myo-Inositol 1,4,5-trisphosphate + Orthophosphate (R03434, EC 3.1.3.62). Catalysed by multiple inositol-polyphosphate phosphatase / 2,3-bisphosphoglycerate 3-phosphatase: 123294694, 123294961, 123295596, 123295704, 123296161, 123302301.
- 1D-myo-Inositol 1,3,4-trisphosphate => 1D-myo-Inositol 1,3,4,5-tetrakisphosphate. ATP + 1D-myo-Inositol 1,3,4-trisphosphate <=> ADP + 1D-myo-Inositol 1,3,4,5-tetrakisphosphate (R03428, EC 2.7.1.159). Catalysed by inositol-1,3,4-trisphosphate 5/6-kinase / inositol-tetrakisphosphate 1-kinase: 123292727.
- Phytic acid => 1-Diphosinositol pentakisphosphate. ATP + Phytic acid <=> ADP + 1-Diphosinositol pentakisphosphate (R05799, EC 2.7.4.24). Catalysed by inositol-hexakisphosphate/diphosphoinositol-pentakisphosphate 1-kinase: l(1)G0196 (123299576).
- 1-Diphosinositol pentakisphosphate => 1D-myo-Inositol 1,5-bis(diphosphate) 2,3,4,6-tetrakisphosphate. ATP + 1-Diphosinositol pentakisphosphate <=> ADP + 1D-myo-Inositol 1,5-bis(diphosphate) 2,3,4,6-tetrakisphosphate (R10548, EC 2.7.4.21). Catalysed by inositol-hexakisphosphate 5-kinase: Ip6k (123294753).
- Phytic acid => 5-PP-InsP5. ATP + Phytic acid <=> ADP + 5-PP-InsP5 (R09087, EC 2.7.4.21). Catalysed by inositol-hexakisphosphate 5-kinase: Ip6k.
- 5-PP-InsP5 => 1D-myo-Inositol 1,5-bis(diphosphate) 2,3,4,6-tetrakisphosphate. ATP + 5-PP-InsP5 <=> ADP + 1D-myo-Inositol 1,5-bis(diphosphate) 2,3,4,6-tetrakisphosphate (R08964, EC 2.7.4.24). Catalysed by inositol-hexakisphosphate/diphosphoinositol-pentakisphosphate 1-kinase: l(1)G0196.
- 1D-myo-Inositol 3,4,5,6-tetrakisphosphate <=> 1D-myo-Inositol 1,3,4,5,6-pentakisphosphate. ATP + 1D-myo-Inositol 3,4,5,6-tetrakisphosphate <=> ADP + 1D-myo-Inositol 1,3,4,5,6-pentakisphosphate (R03479, EC 2.7.1.134). Catalysed by inositol-1,3,4-trisphosphate 5/6-kinase / inositol-tetrakisphosphate 1-kinase: 123292727.

[Modules complete in this genome]
- Inositol phosphate metabolism, PI=> PIP2 => Ins(1,4,5)P3 => Ins(1,3,4,5)P4 (M00130)
- Inositol phosphate metabolism, Ins(1,3,4,5)P4 => Ins(1,3,4)P3 => myo-inositol (M00131)
